Reactions with no subsystem in Brucella ovis (strain ATCC 25840 / 63/290 / NCTC 10512) (part 5 of 5)
Subsystem of Path2Models BMID000000141488, a genome-scale metabolic model of Brucella ovis (strain ATCC 25840 / 63/290 / NCTC 10512). It holds 703 reactions and 464 genes.

541. MNXR21330_i, EC 4.2.1.17
   H2O + 4-coumaroyl-CoA <=> 3-(4-hydroxyphenyl)-3-hydroxy-propionyl-CoA  (intracellular)
   Genes: MetaCyc_GH2V_1965_MONOMER or MetaCyc_GH2V_13_MONOMER or MetaCyc_GH2V_417_MONOMER or MetaCyc_GH2V_751_MONOMER or MetaCyc_GH2V_2094_MONOMER or MetaCyc_GH2V_2838_MONOMER

542. RXN66-479
   phytenal: C20H38O + NAD(+) + H2O <=> phytenate: C20H37O2 + NADH(2-) + 2 H(+)  (intracellular)

543. MNXR22324_i, EC 1.1.1.35
   H(+) + NADH(2-) + 3,22-dioxochol-4-en-24-oyl-CoA <=> NAD(+) + 22-hydroxy-3-oxochol-4-en-24-oyl-CoA  (intracellular)
   Genes: MetaCyc_GH2V_2487_MONOMER

544. RXN-13773
   L-gluconate: C6H11O7 + NAD(+) <=> 5-dehydro-L-gluconate: C6H9O7 + NADH(2-) + H(+)  (intracellular)

545. MNXR62675_i, EC 1.2.1.-
   H(+) + NADH(2-) + propanoyl-CoA <=> CoA + NAD(+) + propanal  (intracellular)

546. RXN-13771
   L-glucose + NAD(+) <=> L-glucono-1,5-lactone: C6H10O6 + NADH(2-) + H(+)  (intracellular)

547. MNXR21100_i, EC 1.1.1.1
   H(+) + NADH(2-) + 3-methoxy-4-hydroxyphenylglycolaldehyde <=> 3-methoxy-4-hydroxyphenylglycol + NAD(+)  (intracellular)
   Genes: MetaCyc_GH2V_2438_MONOMER or MetaCyc_GH2V_2781_MONOMER or MetaCyc_GH2V_194_MONOMER or MetaCyc_GH2V_842_MONOMER or MetaCyc_GH2V_1025_MONOMER or MetaCyc_GH2V_1677_MONOMER

548. MNXR24084_i, EC 1.14.13.1
   2 H(+) + NADH(2-) + 4-chlorosalicylate + dioxygen <=> CO(2) + H2O + 4-chlorocatechol + NAD(+)  (intracellular)
   Genes: MetaCyc_GH2V_738_MONOMER

549. MNXR24085_i, EC 1.14.13.1
   2 H(+) + NADH(2-) + 5-chlorosalicylate + dioxygen <=> CO(2) + H2O + 4-chlorocatechol + NAD(+)  (intracellular)
   Genes: MetaCyc_GH2V_738_MONOMER

550. MNXR22886_i, EC 4.1.1.72
   H(+) + 3-methyl-2-oxobutanoate <=> CO(2) + isobutyraldehyde  (intracellular)
   Genes: MetaCyc_GH2V_1345_MONOMER

551. MNXR24053_i
   CO(2) + Cl(-) + protoanemonin <=> (2-chloro-5-oxo-2,5-dihydro-2-furyl)acetate  (intracellular)

552. MNXR13050_i
   H2O + (2-chloro-5-oxo-2,5-dihydro-2-furyl)acetate <=> 2 H(+) + Cl(-) + maleylacetate  (intracellular)

553. MNXR18699_i, EC 4.5.1.-
   H(+) + 3,5-dichloro-2-methyl-muconolactone <=> Cl(-) + 3-chloro-2-methyl-dienelactone  (intracellular)

554. MNXR10796_i
   H2O + 3-chloro-2-methyl-dienelactone <=> 3 H(+) + 3-chloro-2-methyl-maleylacetate  (intracellular)

555. R05391, EC 5.5.1.7
   3-chloro-cis,cis-muconate(2-) <=> 4-carboxylatomethylenebut-2-en-4-olide + Cl(-)  (intracellular)
   Genes: MetaCyc_GH2V_984_MONOMER

556. MNXR20832_i, EC 1.14.13.1
   2 H(+) + NADH(2-) + 5-methylsalicylate + dioxygen <=> CO(2) + H2O + NAD(+) + 4-methylcatechol  (intracellular)
   Genes: MetaCyc_GH2V_738_MONOMER

557. MNXR22914_i, EC 1.1.1.1
   H(+) + NADH(2-) + 3-methylthiopropanal <=> 3-methylthiopropanol + NAD(+)  (intracellular)
   Genes: MetaCyc_GH2V_2438_MONOMER or MetaCyc_GH2V_2781_MONOMER or MetaCyc_GH2V_194_MONOMER or MetaCyc_GH2V_842_MONOMER or MetaCyc_GH2V_1025_MONOMER or MetaCyc_GH2V_1677_MONOMER

558. Secondary_alcohol:NAD+ oxidoreductase, EC 1.1.1.1, 1.1.1.-
   H(+) + NADH(2-) + ketone <=> a secondary alcohol + NAD(+)  (intracellular)
   Genes: MetaCyc_GH2V_2438_MONOMER or MetaCyc_GH2V_2781_MONOMER or MetaCyc_GH2V_194_MONOMER or MetaCyc_GH2V_842_MONOMER or MetaCyc_GH2V_1025_MONOMER or MetaCyc_GH2V_1677_MONOMER

559. MNXR23954_i, EC 1.3.1.9
   H(+) + NADH(2-) + a trans hexadecenoyl-[acp] <=> a palmitoyl-[acp] + NAD(+)  (intracellular)

560. MNXR23952_i, EC 1.3.1.9
   H(+) + NADH(2-) + a trans dodec-2-enoyl-[acp] <=> a dodecanoyl-[acp] + NAD(+)  (intracellular)

561. MNXR23951_i, EC 1.3.1.9
   H(+) + NADH(2-) + a trans-Δ2-decenoyl-[acp] <=> a decanoyl-[acp] + NAD(+)  (intracellular)

562. MNXR23949_i, EC 1.3.1.9
   H(+) + NADH(2-) + a trans hex-2-enoyl-[acp] <=> a hexanoyl-[acp] + NAD(+)  (intracellular)

563. RXN66-478
   phytol + NAD(+) <=> phytenal: C20H38O + NADH(2-) + H(+)  (intracellular)
   Genes: MetaCyc_GH2V_2438_MONOMER or MetaCyc_GH2V_2781_MONOMER or MetaCyc_GH2V_194_MONOMER or MetaCyc_GH2V_842_MONOMER or MetaCyc_GH2V_1025_MONOMER or MetaCyc_GH2V_1677_MONOMER

564. MNXR23934_i, EC 1.3.1.9
   H(+) + NADH(2-) + a trans-octadec-2-enoyl-[acp] <=> a stearoyl-[acp] + NAD(+)  (intracellular)

565. 3-Methylbutanol:NAD(P) oxidoreductase, EC 1.1.1.1, 1.1.1.265
   H(+) + NADH(2-) + 3-methylbutanal <=> isoamylol + NAD(+)  (intracellular)
   Genes: MetaCyc_GH2V_2438_MONOMER or MetaCyc_GH2V_2781_MONOMER or MetaCyc_GH2V_194_MONOMER or MetaCyc_GH2V_842_MONOMER or MetaCyc_GH2V_1025_MONOMER or MetaCyc_GH2V_1677_MONOMER

566. MNXR22689_i, EC 1.1.1.1
   H(+) + NADH(2-) + 3-indoleglycolaldehyde <=> NAD(+) + indole-3-glycol  (intracellular)
   Genes: MetaCyc_GH2V_2438_MONOMER or MetaCyc_GH2V_2781_MONOMER or MetaCyc_GH2V_194_MONOMER or MetaCyc_GH2V_842_MONOMER or MetaCyc_GH2V_1025_MONOMER or MetaCyc_GH2V_1677_MONOMER

567. RXN-13772
   L-glucono-1,5-lactone: C6H10O6 + H2O <=> L-gluconate: C6H11O7 + H(+)  (intracellular)

568. RXN-13835
   acyl-[acyl-carrier protein] + a reduced flavodoxin + dioxygen <=> a 7-hydroxy-long-chain acyl-[acp]: + an oxidized flavodoxin + H2O  (intracellular)

569. RXN-13991
   a 7,8-dihydroxy-long-chain acyl-[acp]: + dioxygen + a reduced flavodoxin <=> 7-oxoheptanoyl-[acyl-carrier-protein]: + an n-alkanal + 2 H2O + an oxidized flavodoxin  (intracellular)

570. RXN-13834
   acyl-[acyl-carrier protein] + 2 a reduced flavodoxin + 3 dioxygen <=> a pimelyl-[acp] + an n-alkanal + 2 an oxidized flavodoxin + 3 H2O + H(+)  (intracellular)

571. RXN-13836
   a 7-hydroxy-long-chain acyl-[acp]: + a reduced flavodoxin + dioxygen <=> a 7,8-dihydroxy-long-chain acyl-[acp]: + an oxidized flavodoxin + H2O  (intracellular)

572. MNXR24366_i
   H2O + dGTP(3-) + an oxidized flavodoxin <=> a reduced flavodoxin + GTP  (intracellular)

573. MNXR24365_i
   H2O + dATP + an oxidized flavodoxin <=> ATP + a reduced flavodoxin  (intracellular)

574. MNXR19361_i, EC 2.1.1.77
   H(+) + S-adenosyl-L-homocysteine + a protein L-β-isoaspartate α-methyl ester <=> S-adenosyl-L-methionine + a [protein]-L-β-isoaspartate  (intracellular)
   Genes: MetaCyc_GH2V_936_MONOMER or MetaCyc_GH2V_876_MONOMER

575. MNXR24116_i
   H(+) + S-adenosyl-L-homocysteine + a [protein]-N5-methyl-L-glutamine <=> S-adenosyl-L-methionine + a [protein]-L-glutamine  (intracellular)
   Genes: MetaCyc_GH2V_1796_MONOMER

576. MNXR57541_i, EC 2.1.1.221
   H(+) + S-adenosyl-L-homocysteine + N1-methylguanine9 in tRNA <=> guanine9 in tRNA + S-adenosyl-L-methionine  (intracellular)
   Genes: MetaCyc_GH2V_1839_MONOMER

577. MNXR57540_i, EC 2.1.1.228
   H(+) + S-adenosyl-L-homocysteine + N1-methylguanine37 in tRNA <=> guanine37 in tRNA + S-adenosyl-L-methionine  (intracellular)
   Genes: MetaCyc_GH2V_1839_MONOMER

578. superoxide:superoxide oxidoreductase, EC 1.15.1.1
   2 H(+) + 2 superoxide <=> hydrogen peroxide + dioxygen  (intracellular)
   Genes: MetaCyc_GH2V_347_MONOMER or MetaCyc_GH2V_2753_MONOMER

579. MNXR22261_i, EC 1.4.3.19
   H(+) + 2-iminoacetate + hydrogen peroxide <=> glycine + dioxygen  (intracellular)
   Genes: MetaCyc_GH2V_207_MONOMER

580. MNXR63160_i, EC 3.4.11.2
   H2O + 4-hydroxy-2-nonenal-[Cys-Gly] conjugate <=> glycine + 4-hydroxy-2-nonenal-[L-Cys] conjugate  (intracellular)
   Genes: MetaCyc_GH2V_614_MONOMER

581. MNXR36124_i, EC 3.4.11.2
   S-alkyl-L-cysteine + glycine <=> a [Cys-Gly]-S-conjugate + H2O  (intracellular)
   Genes: MetaCyc_GH2V_614_MONOMER

582. MNXR22215_i
   2 Fe(2+) + 2 dioxygen <=> 2 Fe(3+) + 2 superoxide  (intracellular)

583. MNXR62621_i
   H(+) + Fe(2+) + hydrogen peroxide <=> Fe(3+) + H2O + hydroxyl  (intracellular)

584. MNXR62372_i
   H(+) + 8-oxo-dGTP <=> dGTP(3-) + hydroxyl  (intracellular)

585. MNXR62371_i
   H(+) + 8-oxo-GTP <=> GTP + hydroxyl  (intracellular)

586. MNXR26467_i, EC 1.7.3.3
   H(+) + urate + H2O + dioxygen <=> 5-hydroxyisouric acid + hydrogen peroxide  (intracellular)

587. MNXR64187_i, EC 6.2.1.5
   ADP + phosphate + succinyl-CoA <=> CoA + succinate(2-) + ATP  (intracellular)
   Genes: MetaCyc_GH2V_1851_MONOMER or MetaCyc_GH2V_1852_MONOMER

588. MNXR62144_i, EC 2.8.3.6
   succinate(2-) + 4-methyl-3-oxoadipyl-CoA <=> 4-methyl-3-oxoadipate + succinyl-CoA  (intracellular)
   Genes: MetaCyc_GH2V_2694_MONOMER

589. MNXR61879_i, EC 2.3.1.109
   H(+) + CoA + N(2)-(3-carboxylatopropionyl)-L-arginine(1-) <=> L-argininium(1+) + succinyl-CoA  (intracellular)

590. MNXR61631_i, EC 2.8.3.6
   3-oxoadipate + succinyl-CoA <=> 3-oxoadipyl-CoA(5-) + succinate(2-)  (intracellular)
   Genes: MetaCyc_GH2V_2694_MONOMER

591. MNXR61980_i, EC 2.3.1.46
   CoA + O-succinyl-L-homoserinate(1-) <=> L-homoserine zwitterion + succinyl-CoA  (intracellular)
   Genes: MetaCyc_GH2V_2518_MONOMER

592. MNXR64196_i, EC 2.3.1.117
   H2O + (S)-2,3,4,5-tetrahydrodipicolinate(2-) + succinyl-CoA <=> CoA + L-2-succinylamino-6-oxoheptanedioate(3-)  (intracellular)
   Genes: MetaCyc_GH2V_3063_MONOMER

593. MNXR62033_i, EC 5.4.99.2
   (R)-methylmalonyl-CoA <=> succinyl-CoA  (intracellular)

594. MNXR22346_i, EC 3.1.2.-
   H2O + 3-[(3aS,4S,5R,7aS)-5-hydroxy-7a-methyl-1-oxo-octahydro-1H-inden-4-yl]-3-oxopropanoyl-CoA <=> H(+) + 3-[(3aS,4S,5R,7aS)-5-hydroxy-7a-methyl-1-oxo-octahydro-1H-indene-4-carboxylate + acetyl-CoA(4-)  (intracellular)

595. acetyl-CoA:phosphinothricin N-acetyltransferase, EC 2.3.1.183
   H(+) + CoA + N-acetylphosphinatothricinate(2-) <=> acetyl-CoA(4-) + phosphinothricin(1-)  (intracellular)
   Genes: MetaCyc_GH2V_86_MONOMER

596. MNXR22800_i
   2 a biotinylated [BCCP monomer] <=> a biotinylated [BCCP dimer]  (intracellular)

597. RXN-13805
   hexadecanedioyl-CoA: C37H60N7O19P3S + sn-glycerol 3-phosphate(2-) <=> CoA + 1-C16:0-DCA-2-LPA: C19H35O9P  (intracellular)
   Genes: MetaCyc_GH2V_2660_MONOMER or MetaCyc_GH2V_766_MONOMER

598. MNXR1047_i, EC 1.11.1.6
   2 H2O + acetaldehyde <=> hydrogen peroxide + ethanol  (intracellular)
   Genes: MetaCyc_GH2V_2416_MONOMER

599. MNXR23435_i, EC 3.1.3.1
   ethanol + phosphate <=> ethyl phosphate(2-) + H2O  (intracellular)
   Genes: MetaCyc_GH2V_1162_MONOMER

600. MNXR37834_i
   H2O + GDP-4-dehydro-6-deoxy-alpha-D-mannose(2-) + L-glutamate <=> 2 H(+) + GDP-D-perosamine + 2-oxoglutarate  (intracellular)
   Genes: MetaCyc_GH2V_520_MONOMER

601. MNXR444_i, EC 4.2.1.3
   H2O + cis-aconitate(3-) <=> D-threo-isocitrate(3-)  (intracellular)
   Genes: MetaCyc_GH2V_90_MONOMER

602. RXN-14047
   citrate <=> D-threo-isocitrate(3-)  (intracellular)
   Genes: MetaCyc_GH2V_90_MONOMER

603. MNXR61807_i, EC 3.4.24.-, 3.4.24.55, 3.4.24.76, 3.4.24.77
   H2O + protein polypeptide chain <=> a peptide  (intracellular)
   Genes: MetaCyc_GH2V_2282_MONOMER or MetaCyc_GH2V_2359_MONOMER or MetaCyc_GH2V_403_MONOMER or MetaCyc_GH2V_2060_MONOMER

604. MNXR61745_i, EC 3.4.11.19
   H2O + a protein with N-terminal D-amino acid <=> a peptide + a D-amino acid  (intracellular)
   Genes: MetaCyc_GH2V_2555_MONOMER or MetaCyc_GH2V_2983_MONOMER

605. MNXR61518_i, EC 2.4.1.109
   a dolichyl β-D-mannosyl phosphate + protein polypeptide chain <=> a dolichyl phosphate + an O-D-mannosyl-protein  (intracellular)
   Genes: MetaCyc_GH2V_2221_MONOMER

606. ATP:protein phosphotransferase, EC 2.7.1.13, 2.7.11.1, 2.7.11.10, 2.7.11.11, 2.7.11.12, 2.7.11.13, 2.7.11.17, 2.7.11.21, 2.7.11.22, 2.7.11.24, 2.7.11.25, 2.7.11.30, 2.7.11.8, 2.7.11.9, 2.7.12.1, 2.7.12.2
   ATP + protein polypeptide chain <=> a phosphoprotein + ADP  (intracellular)
   Genes: MetaCyc_GH2V_1367_MONOMER

607. Phosphoprotein phosphohydrolase, EC 3.1.3.16
   H2O + a phosphoprotein <=> protein polypeptide chain + phosphate  (intracellular)
   Genes: MetaCyc_GH2V_267_MONOMER

608. MNXR61880_i, EC 2.3.2.8
   protein polypeptide chain + Arg-tRNA(Arg) <=> tRNA(Arg) + a [protein]-L-arginine  (intracellular)
   Genes: MetaCyc_GH2V_748_MONOMER

609. MNXR20332_i, EC 5.3.3.8
   a cis-3-enoyl-CoA <=> a trans-2-enoyl-CoA  (intracellular)
   Genes: MetaCyc_GH2V_2838_MONOMER

610. MNXR22911_i, EC 4.2.1.119
   H2O + a trans-2-enoyl-CoA <=> a (3R)-3-hydroxyacyl-CoA  (intracellular)
   Genes: MetaCyc_GH2V_1965_MONOMER

611. MNXR22956_i, EC 4.2.1.17
   a cis-2-enoyl-CoA + H2O <=> a (3R)-3-hydroxyacyl-CoA  (intracellular)
   Genes: MetaCyc_GH2V_1965_MONOMER or MetaCyc_GH2V_13_MONOMER or MetaCyc_GH2V_417_MONOMER or MetaCyc_GH2V_751_MONOMER or MetaCyc_GH2V_2094_MONOMER or MetaCyc_GH2V_2838_MONOMER

612. citrate hydroxymutase, EC 4.2.1.3
   isocitrate(3-) <=> citrate  (intracellular)
   Genes: acnA [BOV_0091]

613. 3-isopropylmalate dehydratase, EC 4.2.1.33
   (2S)-2-isopropylmalate(2-) <=> (2R,3S)-3-isopropylmalate(2-)  (intracellular)
   Genes: leuC [BOV_1834] or leuD [BOV_A0827] or MetaCyc_GH2V_1831_MONOMER or MetaCyc_GH2V_2921_MONOMER

614. MNXR37313_i
   beta-D-glucose 1-phosphate(2-) <=> alpha-D-glucose 1-phosphate(2-)  (intracellular)

615. D-Glucose-1-phosphate phosphohydrolase, EC 3.1.3.10
   H2O + alpha-D-glucose 1-phosphate(2-) <=> D-glucopyranose + phosphate  (intracellular)

616. MNXR61962_i, EC 5.3.1.5
   D-glucopyranose <=> keto-D-fructose  (intracellular)
   Genes: MetaCyc_GH2V_547_MONOMER

617. MNXR37417_i, EC 2.7.1.4
   H(+) + ADP + beta-D-fructofuranose 6-phosphate(2-) <=> keto-D-fructose + ATP  (intracellular)
   Genes: MetaCyc_GH2V_111_MONOMER

618. MNXR39737_i, EC 2.4.1.1
   alpha-maltotriose + alpha-D-glucose 1-phosphate(2-) <=> alpha-maltotetraose + phosphate  (intracellular)

619. MNXR63884_i, EC 3.2.1.33
   H2O + limit dextrin <=> alpha-maltotetraose + a debranched limit dextrin  (intracellular)

620. MNXR39730_i, EC 2.4.1.25
   beta-D-glucose + alpha-maltotetraose <=> alpha-maltotriose + beta-maltose  (intracellular)

621. MNXR39720_i, EC 3.2.1.20
   H2O + alpha-maltotriose <=> beta-maltose + alpha-D-glucose  (intracellular)

622. MNXR61973_i, EC 2.4.1.1
   limit dextrin + alpha-D-glucose 1-phosphate(2-) <=> glycogen + phosphate  (intracellular)

623. MNXR55552_i, EC 2.7.6.5
   H(+) + guanosine 3',5'-bis(diphosphate) + AMP <=> ATP + GDP(2-)  (intracellular)
   Genes: MetaCyc_GH2V_643_MONOMER

624. MNXR63988_i, EC 1.17.4.-
   H2O + dGDP + an oxidized NrdH glutaredoxin-like protein <=> GDP(2-) + a reduced NrdH glutaredoxin-like protein  (intracellular)

625. MNXR62119_i, EC 1.17.4.-
   CDP + an oxidized NrdH glutaredoxin-like protein <=> H2O + dCDP + a reduced NrdH glutaredoxin-like protein  (intracellular)

626. MNXR63986_i, EC 1.17.4.-
   UDP + a reduced NrdH glutaredoxin-like protein <=> H2O + dUDP + an oxidized NrdH glutaredoxin-like protein  (intracellular)

627. MNXR63987_i, EC 1.17.4.-
   H2O + dADP + an oxidized NrdH glutaredoxin-like protein <=> ADP + a reduced NrdH glutaredoxin-like protein  (intracellular)

628. MNXR20822_i, EC 2.3.1.-
   a (R)-3-hydroxycerotoyl-[acp] <=> a trans-hexacos-2-enoyl-[acp] + H2O  (intracellular)

629. MNXR61477_i, EC 3.8.1.10, 3.8.1.2
   H2O + an (S)-2-haloacid <=> (R)-2-hydroxyacid + halide  (intracellular)
   Genes: MetaCyc_GH2V_564_MONOMER

630. MNXR5372_i, EC 2.7.1.17
   H(+) + D-xylulose 5-phosphate(2-) + ADP <=> ATP + D-xylulose  (intracellular)
   Genes: MetaCyc_GH2V_548_MONOMER

631. MNXR32942_i, EC 5.3.1.5
   aldehydo-D-xylose <=> D-xylulose  (intracellular)
   Genes: MetaCyc_GH2V_547_MONOMER

632. MNXR9193_i, EC 5.4.99.28
   a tRNA pseudouridine32 <=> a tRNA uridine32  (intracellular)
   Genes: MetaCyc_GH2V_1596_MONOMER

633. MNXR9197_i, EC 5.4.99.20
   a 23S rRNA pseudouridine2457 <=> a 23S rRNA uridine2457  (intracellular)
   Genes: MetaCyc_GH2V_1596_MONOMER

634. MNXR9199_i, EC 5.4.99.22
   a pseudouridine2605 in 23S rRNA <=> a 23S rRNA uridine2605  (intracellular)
   Genes: MetaCyc_GH2V_1596_MONOMER

635. MNXR22554_i, EC 3.5.3.1
   H(+) + urea + L-canaline <=> L-canavanine + H2O  (intracellular)
   Genes: MetaCyc_GH2V_1880_MONOMER or MetaCyc_GH2V_2937_MONOMER

636. MNXR24544_i, EC 2.3.1.-
   a (R)-3-hydroxylignoceroyl-[acp] <=> a trans-tetracos-2-enoyl-[acp] + H2O  (intracellular)

637. MNXR21745_i, EC 5.4.99.24
   a 23S rRNA pseudouridine955/2504/2580 <=> a 23S rRNA uridine955/2504/2580  (intracellular)
   Genes: MetaCyc_GH2V_965_MONOMER or MetaCyc_GH2V_1596_MONOMER

638. MNXR19561_i, EC 2.7.10.1, 2.7.10.2
   H(+) + ADP + a protein-L-tyrosine phosphate <=> ATP + a [protein]-L-tyrosine  (intracellular)
   Genes: MetaCyc_GH2V_2715_MONOMER

639. MNXR20666_i, EC 3.1.3.48
   H2O + a protein-L-tyrosine phosphate <=> a [protein]-L-tyrosine + phosphate  (intracellular)
   Genes: MetaCyc_GH2V_80_MONOMER

640. MNXR24494_i, EC 2.3.1.-
   a (R)-3-hydroxyarachidoyl-[acp] <=> a trans-eicos-2-enoyl-[acp] + H2O  (intracellular)

641. MNXR9198_i, EC 5.4.99.21
   a 23S rRNA pseudouridine2604 <=> a uridine2604 in 23S rRNA  (intracellular)
   Genes: MetaCyc_GH2V_1596_MONOMER

642. MNXR21744_i, EC 5.4.99.23
   a 23S rRNA pseudouridine1911/1915/1917 <=> a 23S rRNA uridine1911/1915/1917  (intracellular)
   Genes: MetaCyc_GH2V_1596_MONOMER

643. MNXR20312_i
   a protein with oxidized disulfide bonds <=> a protein with reduced sulfide groups  (intracellular)
   Genes: MetaCyc_GH2V_2637_MONOMER

644. MNXR49662_i, EC 3.2.1.4
   cellodextrin <=> cellulose + H2O  (intracellular)
   Genes: MetaCyc_GH2V_2572_MONOMER

645. MNXR20038_i, EC 5.3.4.1
   a protein with correct disulfide bonds <=> a protein with incorrect disulfide bonds  (intracellular)
   Genes: MetaCyc_GH2V_2349_MONOMER

646. MNXR63873_i, EC 2.7.7.-
   single-stranded DNA <=> a short RNA Segment  (intracellular)
   Genes: MetaCyc_GH2V_1435_MONOMER

647. 3-Hydroxy-2-methylpropanoyl-CoA hydrolase, EC 3.1.2.4
   H(+) + CoA + 3-hydroxy-2-isobutyrate <=> 3-hydroxy-2-methylpropanoyl-CoA(4-) + H2O  (intracellular)
   Genes: MetaCyc_GH2V_751_MONOMER

648. MNXR62029_i, EC 4.2.1.17
   H2O + methylacrylyl-CoA <=> 3-hydroxy-2-methylpropanoyl-CoA(4-)  (intracellular)
   Genes: MetaCyc_GH2V_1965_MONOMER or MetaCyc_GH2V_13_MONOMER or MetaCyc_GH2V_417_MONOMER or MetaCyc_GH2V_751_MONOMER or MetaCyc_GH2V_2094_MONOMER or MetaCyc_GH2V_2838_MONOMER

649. Spermidine:putrescine 4-aminobutyltransferase (propane-1,3-diamine-forming), EC 2.5.1.44, 2.5.1.45
   putrescine + spermidine(3+) <=> sym-homospermidinium(3+) + propane-1,3-diamine  (intracellular)
   Genes: MetaCyc_GH2V_2168_MONOMER

650. MNXR24228_i, EC 3.5.1.28
   GlcNAc-1,6-anhMurNAc-L-Ala-γ-D-Glu-DAP-D-Ala + H2O <=> N-acetyl-β-D-glucosamine(anhydrous)-N-acetylmuramate + L-alanyl-gamma-D-glutamyl-meso-diaminopimelate-D-alanine  (intracellular)
   Genes: MetaCyc_GH2V_908_MONOMER or MetaCyc_GH2V_1399_MONOMER

651. MNXR23441_i
   6 H(+) + 5-hydroxy-6-methylpyridine-3,4-dicarboxylate <=> 5-formyl-3-hydroxy-2-methylpyidine-4-carboxylate + H2O  (intracellular)

652. MNXR23442_i
   H(+) + 4-pyridoxate <=> 5-formyl-3-hydroxy-2-methylpyidine-4-carboxylate  (intracellular)

653. MNXR61487_i, EC 2.1.1.63
   a DNA containing 6-O-methylguanine + peptidyl-cysteine <=> DNA (without 6-O-methylguanine) + a protein-S-methyl-L-cysteine  (intracellular)
   Genes: MetaCyc_GH2V_178_MONOMER or MetaCyc_GH2V_381_MONOMER

654. MNXR24139_i, EC 3.2.2.23
   an AP(apurinic or apyrimidinic) site created by glycosylic bond cleavage <=> a damaged DNA (purine or pyrimidine)  (intracellular)
   Genes: MetaCyc_GH2V_2093_MONOMER

655. MNXR24194_i, EC 5.99.1.-
   a DNA segment <=> a DNA segment in reverse orientation  (intracellular)
   Genes: MetaCyc_GH2V_277_MONOMER or MetaCyc_GH2V_1164_MONOMER

656. MNXR61953_i, EC 3.1.1.25
   H(+) + D-galactonate <=> D-glucono-1,4-lactone + H2O  (intracellular)

657. MNXR4586_i, EC 2.7.1.16, 2.7.1.47
   H(+) + D-ribulose 5-phosphate(2-) + ADP <=> ATP + D-ribulose  (intracellular)
   Genes: MetaCyc_GH2V_2339_MONOMER

658. MNXR2316_i, EC 6.3.3.2
   (6R)-5,10-methenyltetrahydrofolate + ADP + phosphate <=> (6S)-5-formyltetrahydrofolate(2-) + ATP  (intracellular)
   Genes: MetaCyc_GH2V_1664_MONOMER

659. MNXR10991_i, EC 3.5.2.2
   H(+) + N-carbamoylglycine <=> hydantoin + H2O  (intracellular)
   Genes: MetaCyc_GH2V_2731_MONOMER or MetaCyc_GH2V_290_MONOMER

660. MNXR19655_i, EC 3.1.22.4
   DNA combined with exogenous DNA to form a recombinational junction <=> resolution of recombinational junction formation of two intact strands  (intracellular)
   Genes: MetaCyc_GH2V_1643_MONOMER or MetaCyc_GH2V_1645_MONOMER

661. ATP:1,6-anhydro-N-acetylmuramate 6-phosphotransferase, EC 2.7.1.170
   H2O + 1,6-anhydro-N-acetyl-beta-muramate + ATP <=> H(+) + N-acetyl-beta-muramate 6-phosphate + ADP  (intracellular)
   Genes: MetaCyc_GH2V_920_MONOMER

662. MNXR61873_i, EC 3.1.1.29
   H2O + N-substituted aminoacyl-tRNA <=> an N-substituted amino acid + polynucleotide  (intracellular)
   Genes: MetaCyc_GH2V_1484_MONOMER

663. MNXR63853_i
   polynucleotide <=> tRNA containing 5,6-dihydrouridine  (intracellular)
   Genes: MetaCyc_GH2V_853_MONOMER

664. MNXR62606_i, EC 3.1.1.29
   H2O + Asn-tRNA(Asn) <=> 2 H(+) + L-asparagine zwitterion + tRNA(Asn)  (intracellular)
   Genes: MetaCyc_GH2V_1484_MONOMER

665. MNXR56429_i, EC 3.1.3.3
   H(+) + serine zwitterion + phosphate <=> H(+) + O-phosphonatooxyserine(2-) + H2O  (intracellular)
   Genes: MetaCyc_GH2V_1347_MONOMER

666. Adenosine 3',5'-bisphosphate 3'-phosphohydrolase, EC 3.1.3.7
   H2O + adenosine 3',5'-bisphosphate <=> AMP + phosphate  (intracellular)
   Genes: MetaCyc_GH2V_186_MONOMER

667. MNXR61651_i, EC 3.1.25.1
   a 5'-phospho terminated DNA <=> a DNA with cyclobutane pyrimidine dimer + H2O  (intracellular)
   Genes: MetaCyc_GH2V_2677_MONOMER

668. MNXR62102_i, EC 2.5.1.17
   ATP + cob(I)yrinate a,c-diamide <=> adenosylcob(III)yrinate a,c-diamide + triphosphate(4-)  (intracellular)
   Genes: MetaCyc_GH2V_1897_MONOMER or MetaCyc_GH2V_1267_MONOMER

669. 1,2-diacyl-sn-glycerol-3-diphosphate phosphohydrolase, EC 3.1.3.81
   H2O + 1,2-diacyl-sn-glycerol 3-diphosphate <=> H(+) + a 1,2-diacylglycerol-3-phosphate + phosphate  (intracellular)
   Genes: MetaCyc_GH2V_2217_MONOMER or MetaCyc_GH2V_733_MONOMER

670. MNXR61842_i, EC 6.3.1.10
   H(+) + adenosylcobinamide + ADP + phosphate <=> 1-amino-propan-2-ol + ATP + adenosylcobyrate  (intracellular)
   Genes: MetaCyc_GH2V_1256_MONOMER

671. MNXR20028_i, EC 4.2.99.18
   a 3'-terminal unsaturated sugar + a 5'-phosphopolynucleotide <=> a DNA containing abasic site  (intracellular)
   Genes: MetaCyc_GH2V_158_MONOMER

672. MNXR24138_i, EC 4.2.99.18
   a DNA containing a apyrimidinic site <=> a damaged DNA pyrimidine  (intracellular)
   Genes: MetaCyc_GH2V_158_MONOMER

673. MNXR19906_i, EC 3.4.21.88
   cleaved repressor LexA <=> repressor LexA  (intracellular)
   Genes: MetaCyc_GH2V_1102_MONOMER

674. MNXR61838_i, EC 5.99.1.3
   ATP + double-stranded DNA <=> a negatively supercoiled DNA + ADP + phosphate  (intracellular)
   Genes: MetaCyc_GH2V_120_MONOMER or MetaCyc_GH2V_1057_MONOMER

675. MNXR20040_i, EC 5.99.1.2
   a negatively supercoiled DNA <=> a relaxed DNA  (intracellular)
   Genes: MetaCyc_GH2V_2651_MONOMER or MetaCyc_GH2V_747_MONOMER or MetaCyc_GH2V_2663_MONOMER

676. MNXR62226_i, EC 4.1.2.25
   glycolaldehyde + 2-amino-6-(hydroxymethyl)-7,8-dihydropteridin-4-ol <=> 7,8-dihydromonapterin  (intracellular)
   Genes: MetaCyc_GH2V_995_MONOMER

677. RXN-13908
   10-formyltetrahydrofolate-4a-carbinolamine: C20H21N7O8 <=> q-10-formyldihydrofolate: C20H19N7O7 + H2O  (intracellular)
   Genes: MetaCyc_GH2V_79_MONOMER

678. MNXR63871_i
   ADP + single-stranded DNA + phosphate <=> a supercoiled duplex DNA + ATP  (intracellular)
   Genes: MetaCyc_GH2V_2640_MONOMER or MetaCyc_GH2V_454_MONOMER

679. MNXR19964_i, EC 3.5.1.98
   N(6)-acetyl-L-lysine zwitterion + a deacetylated histone <=> an acetylated histone  (intracellular)
   Genes: MetaCyc_GH2V_435_MONOMER

680. MNXR9339_i, EC 3.1.3.73
   H2O + adenosylcobalamin 5'-phosphate <=> adenosylcobalamin + phosphate  (intracellular)

681. MNXR20792_i
   (S)-4,5-dihydroxypentane-2,3-dione <=> (2S,4S)-2-methyl-2,4-dihydroxydihydrofuran-3-one  (intracellular)

682. MNXR20794_i
   H2O + (2S,4S)-2-methyl-2,4-dihydroxydihydrofuran-3-one <=> (2S,4S)-2-methyl-2,3,3,4-tetrahydroxytetrahydrofuran  (intracellular)

683. MNXR63002_i
   2-Hydroxy-2,4-pentadienoate <=> (3Z)-2-oxopent-3-enoate  (intracellular)

684. MNXR62124_i
   (S)-4,5-dihydroxypentane-2,3-dione <=> (2R,4S)-2-methyl-2,4-dihydroxydihydrofuran-3-one  (intracellular)

685. MNXR62125_i
   H2O + (2R,4S)-2-methyl-2,4-dihydroxydihydrofuran-3-one <=> (2R,4S)-2-methyltetrahydrofuran-2,3,3,4-tetrol  (intracellular)

686. MNXR49336_i, EC 5.2.1.8
   peptidylproline (ω = 180) <=> peptidylproline (ω = 0)  (intracellular)
   Genes: MetaCyc_GH2V_674_MONOMER or MetaCyc_GH2V_1053_MONOMER or MetaCyc_GH2V_1054_MONOMER or MetaCyc_GH2V_1097_MONOMER or MetaCyc_GH2V_1867_MONOMER or MetaCyc_GH2V_893_MONOMER

687. MNXR11325_i, EC 2.7.8.26
   H(+) + GMP(3-) + adenosylcobalamin 5'-phosphate <=> adenosylcobinamide-GDP + alpha-ribazole 5'-phosphate(2-)  (intracellular)
   Genes: MetaCyc_GH2V_856_MONOMER

688. MNXR48354_i, EC 5.4.99.12
   a tRNA pseudouridine38-40 <=> a tRNA uridine38-40  (intracellular)
   Genes: MetaCyc_GH2V_2076_MONOMER or MetaCyc_GH2V_3068_MONOMER

689. MNXR62032_i, EC 5.1.99.1
   (S)-methylmalonyl-CoA <=> (R)-methylmalonyl-CoA  (intracellular)
   Genes: MetaCyc_GH2V_811_MONOMER

690. MNXR20567_i, EC 2.7.1.59
   H(+) + N-acetyl-D-glucosamine 6-phosphate + ADP <=> N-acetyl-beta-D-glucosamine + ATP  (intracellular)

691. MNXR63918_i, EC 3.1.2.-
   H2O + 3-trans,5-cis-tetradecadienoyl-CoA <=> H(+) + CoA + 3-trans,5-cis-tetradecadienoate  (intracellular)
   Genes: MetaCyc_GH2V_1822_MONOMER

692. MNXR63919_i
   3-trans,5-cis-tetradecadienoyl-CoA <=> 2-trans,5-cis-tetradecadienoyl-CoA  (intracellular)

693. MNXR24269_i
   H2O + 2-trans,5-cis-tetradecadienoyl-CoA <=> 3-hydroxy-5-cis-tetradecenoyl-CoA  (intracellular)
   Genes: MetaCyc_GH2V_1965_MONOMER

694. MNXR24206_i, EC 2.7.7.-
   an insertion sequence element IS30 <=> an insertion sequence IS30 with integrated transposon  (intracellular)
   Genes: MetaCyc_GH2V_2583_MONOMER or MetaCyc_GH2V_2584_MONOMER or MetaCyc_GH2V_2606_MONOMER or MetaCyc_GH2V_534_MONOMER or MetaCyc_GH2V_537_MONOMER or MetaCyc_GH2V_1782_MONOMER or MetaCyc_GH2V_1783_MONOMER

695. MNXR24217_i, EC 3.2.1.-
   a peptidoglycan polymer <=> a peptidoglycan polymer with GlcNAc end + a peptidoglycan polymer with 1,6-anhydromuropeptide end  (intracellular)
   Genes: MetaCyc_GH2V_636_MONOMER or MetaCyc_GH2V_1757_MONOMER

696. MNXR24190_i, EC 6.5.1.-
   a 3' half-tRNA molecule with a hydroxyl on its 5' end <=> a ligated tRNA  (intracellular)
   Genes: MetaCyc_GH2V_81_MONOMER

697. RXN-14006
   S-methyl-5-thio-D-ribulose 1-phosphate(2-) <=> 1-methylthio-xylulose 5-phosphate: C6H11O7PS  (intracellular)

698. MNXR20037_i, EC 5.3.3.14
   a cis-Δ3-decenoyl-[acp] <=> a trans-Δ2-decenoyl-[acp]  (intracellular)

699. aryl-sulfate sulfohydrolase, EC 3.1.6.1
   H(+) + phenol + sulfate <=> aryl sulfate + H2O  (intracellular)
   Genes: MetaCyc_GH2V_3182_MONOMER

700. BIOMASS_REACTION
   glycine + L-tyrosine zwitterion + L-aspartate(1-) + L-lysinium(1+) + L-threonine zwitterion + L-isoleucine zwitterion + L-leucine zwitterion + L-valine zwitterion + L-argininium(1+) + L-asparagine zwitterion + glutamate(1-) + L-glutamine zwitterion + L-proline + L-histidine zwitterion + L-alanine zwitterion + L-serine + L-cysteine zwitterion + L-methionine zwitterion + L-phenylalanine + L-tryptophan zwitterion + AMP + GMP(3-) + CMP + UMP(2-) + dAMP + dGMP(2-) + dCMP(2-) + dTMP + glycogen + ATP => ADP + phosphate + biomass  (biomass)

701. MNXR19827_i, EC 3.4.11.-, 3.4.11.2, 3.4.21.-
   polypeptide <=> 2 polypeptide  (intracellular)
   Genes: MetaCyc_GH2V_614_MONOMER or MetaCyc_GH2V_608_MONOMER or MetaCyc_GH2V_1169_MONOMER or MetaCyc_GH2V_1349_MONOMER

702. MNXR62024_i, EC 1.3.8.-
   H(+) + isobutyryl-CoA + FAD <=> H(+) + FADH2 + methylacrylyl-CoA  (intracellular)
   Genes: MetaCyc_GH2V_2485_MONOMER

703. MNXR20651_i, EC 2.7.4.1
   ATP + long chain polyphosphate <=> long chain polyphosphate + ADP  (intracellular)
   Genes: MetaCyc_GH2V_740_MONOMER